Galactose metabolism in Venturia nashicola

Class: Carbohydrate metabolism. Proteins placed by automatic annotation (unreviewed entries).

Member: galactokinase (EC 2.7.1.6). Genes: E6O75_ATG04306 (A0A4Z1PHU5)
  alpha-D-galactose + ATP = alpha-D-galactose 1-phosphate + ADP + H(+) [RHEA:13553]
Member: UDP-glucose--hexose-1-phosphate uridylyltransferase (EC 2.7.7.12). Genes: E6O75_ATG10019 (A0A4Z1NCH9)
  alpha-D-galactose 1-phosphate + UDP-alpha-D-glucose = alpha-D-glucose 1-phosphate + UDP-alpha-D-galactose [RHEA:13989]
Member: UDP-glucose 4-epimerase (EC 5.1.3.2). Genes: E6O75_ATG03685 (A0A4Z1PRY1)
  UDP-alpha-D-glucose = UDP-alpha-D-galactose [RHEA:22168]
